Ascorbate and aldarate metabolism in Brevibacillus brevis FJAT 0809 GLX
Subsystem of AGORA2 Brevibacillus brevis FJAT 0809 GLX, a genome-scale metabolic model of Brevibacillus brevis FJAT 0809 GLX, version 2.01. It holds 5 reactions and 7 genes.

1. 2-Dehydro-3-deoxy-L-arabinonate hydro-lyase, EC 4.2.1.43
   2-Dehydro-3-deoxy-L-pentonate => 2,5-Dioxopentanoate + H2O  (cytosol)
   Genes: MYS_RS0103535 or MYS_RS0103555 or WP_016739306.1 or WP_016739310.1

2. galactarate dehydratase, EC 4.2.1.42
   D-Galactarate => 5-Dehydro-4-deoxy-D-glucarate + H2O  (cytosol)
   Genes: MYS_RS0125200

3. 5-Dehydro-4-deoxy-D-glucarate hydro-lyase (decarboxylating), irreversible
   5-Dehydro-4-deoxy-D-glucarate + H+ => 2,5-Dioxopentanoate + CO2 + H2O  (cytosol)
   Genes: WP_016739318.1

4. L-gulono-1,4-lactone oxidase (EC 1.1.3.8)
   L-ascorbate + H+ <=> L-xylo-Hexulonolactone  (cytosol)
   Genes: MYS_RS0118820

5. L-gulono-1,4-lactone oxidase (EC 1.1.3.8)
   L-gulono-1,4-lactone + O2 => Hydrogen peroxide + L-xylo-Hexulonolactone  (cytosol)
   Genes: MYS_RS0118820